MapMan bin: Phytohormone action > brassinosteroid > perception and signal transduction > protein kinase (BIN2)
Species: Allium sativum
Database: MapMan bin assignment (PLAZA 5.0)
Identifier: 11.3.2.3
Parent bin: Phytohormone action > brassinosteroid > perception and signal transduction

Genes assigned to this bin (2):
- Asa2G03658
- Asa7G01057
